# Nitrotoluene degradation - Acinetobacter equi
KEGG pathway aei00633
Organism: Acinetobacter equi (Prokaryotes > Bacteria > other Gammaproteobacteria > Acinetobacter)
Projected from a reference pathway through KEGG orthologs, so not all of it need apply to this organism.
Class: Metabolism > Xenobiotics biodegradation and metabolism

[Reactions]
  Trinitrotoluene => 4-Hydroxylamino-2,6-dinitrotoluene. Trinitrotoluene + 2 NADPH + 2 H+ <=> 4-Hydroxylamino-2,6-dinitrotoluene + 2 NADP+ + H2O (R08014, EC 1.-.-.-). Catalysed by nitroreductase / dihydropteridine reductase: AOY20_11855.
  Trinitrotoluene => 4-Hydroxylamino-2,6-dinitrotoluene. Trinitrotoluene + 2 NADH + 2 H+ <=> 4-Hydroxylamino-2,6-dinitrotoluene + 2 NAD+ + H2O (R08017, EC 1.-.-.-). Catalysed by nitroreductase / dihydropteridine reductase: AOY20_11855.
  Trinitrotoluene => 2-Hydroxylamino-4,6-dinitrotoluene. Trinitrotoluene + 2 NADH + 2 H+ <=> 2-Hydroxylamino-4,6-dinitrotoluene + 2 NAD+ + H2O (R08042, EC 1.-.-.-). Catalysed by nitroreductase / dihydropteridine reductase: AOY20_11855.

[Compounds on the reference map, across all species]
4-Cresol; (S)-Methylmalonate semialdehyde; 2,4-Dinitrotoluene; 2,4-Diaminotoluene; Trinitrotoluene; 4-Hydroxylamino-2,6-dinitrotoluene; 2-Hydroxylamino-4,6-dinitrotoluene; 4-Amino-2,6-dinitrotoluene; 2-Amino-4,6-dinitrotoluene; 2,4-Diamino-6-nitrotoluene; 2,6-Diamino-4-nitrotoluene; 2-Amino-4-nitrotoluene; 2,4-Diamino-6-hydroxylaminotoluene; 2,4,6-Triaminotoluene; 2,4,6-Trihydroxytoluene; 2,4-Dihydroxylamino-6-nitrotoluene; 4-Amino-2-hydroxylamino-6-nitrotoluene; 4,4',6,6'-Tetranitro-2,2'-azoxytoluene; 2,4',6,6'-Tetranitro-2',4-azoxytoluene; 2,2',6,6'-Tetranitro-4,4'-azoxytoluene; 2-Amino-5-hydroxyl-4-hydroxylamino-6-nitrotoluene; 4-Acetamido-2-amino-6-nitrotoluene; 4-Methyl-5-nitrocatechol; 2-Hydroxy-5-methylquinone; 2,4,5-Trihydroxytoluene; cis,cis-2,4-Dihydroxy-5-methyl-6-oxo-2,4-hexadienoate; 4-Amino-2-nitrotoluene

[Related pathways]
  Valine, leucine and isoleucine degradation; Toluene degradation
